Organism: Litoreibacter ponti. Proteins placed by automatic annotation (unreviewed entries).

Member: cytochrome-c oxidase (EC 7.1.1.9). Genes: C8N43_1008 (A0A2T6BJW0), C8N43_1533 (A0A2T6BLC5)
  4 Fe(II)-[cytochrome c] + O2 + 8 H(+)(in) = 4 Fe(III)-[cytochrome c] + 2 H2O + 4 H(+)(out) [RHEA:11436]
Other members. Genes: C8N43_1536 (A0A2T6BLE0)

Pathway: oxidative phosphorylation (energy metabolism) in Litoreibacter ponti.
